Pyrimidine biosynthesis in Staphylococcus aureus sub aureus N315

Genome GCF_000009645.1 (Bacilli); 9 of 10 orthologous groups present.

- PyrB, Asparta (COG0540; Hte carbamoyltransferase, catalytic subunit): SA_RS05930 (WP_001016166.1, 293 aa)
- AllB, Dihydroorotase (COG0044; EC 3.5.2.3): SA_RS05935 (WP_000767028.1, 424 aa)
  (S)-dihydroorotate + H2O = N-carbamoyl-L-aspartate + H(+)
- PyrD, Dihydroorotate dehydrogenase (COG0167; EC 1.3.5.2): SA_RS13600 (WP_000277419.1, 354 aa)
  (S)-dihydroorotate + a quinone = orotate + a quinol
- PyrE, Orotate phosphoribosyltransferase (COG0461; EC 2.4.2.10): SA_RS05955 (WP_001040248.1, 203 aa)
  orotidine 5'-phosphate + diphosphate = orotate + 5-phospho-alpha-D-ribose 1-diphosphate
- PyrF, Orotidine-5'-phosphate decarboxylase (COG0284; EC 4.1.1.23): SA_RS05950 (WP_000654067.1, 230 aa)
  orotidine 5'-phosphate + H(+) = UMP + CO2
- Adk, Adenylate kinase (COG0563; EC 2.7.4.3): SA_RS11660 (WP_001021468.1, 215 aa)
  AMP + ATP = 2 ADP
- PyrH, Uridylate kinase (COG0528; EC 2.7.4.22): SA_RS06240 (WP_000057330.1, 240 aa)
  UMP + ATP = UDP + ADP
- Ndk, Nucleoside diphosphate kinase (COG0105; EC 2.7.4.6): SA_RS07360 (WP_000442480.1, 149 aa)
  (1) a ribonucleoside 5'-diphosphate + ATP = a ribonucleoside 5'-triphosphate + ADP. (2) a 2'-deoxyribonucleoside 5'-diphosphate + ATP = a 2'-deoxyribonucleoside 5'-triphosphate + ADP
- PyrG, CTP synthase (UTP-ammonia lyase) (COG0504; EC 6.3.4.2): SA_RS11085 (WP_000159960.1, 536 aa)
  UTP + L-glutamine + ATP + H2O = CTP + L-glutamate + ADP + phosphate + 2 H(+)
Not found in this genome: PyrC (COG0418)
